7,8-dihydroneopterin triphosphate biosynthesis in Geothermobacter hydrogeniphilus

Class: Cofactor biosynthesis. Proteins placed by automatic annotation (unreviewed entries).

Sub-pathway: 7,8-dihydroneopterin triphosphate from GTP
Step 1 of 1: GTP cyclohydrolase I (EC 3.5.4.16). Genes: folE2 (B5V00_12305, A0A1X0XZP0)
  GTP + H2O = 7,8-dihydroneopterin 3'-triphosphate + formate + H(+) [RHEA:17473]
